Peroxisomal fatty acid beta-oxidation in Colletotrichum sublineola

Class: Lipid metabolism. Proteins placed by automatic annotation (unreviewed entries).

Member: acyl-CoA oxidase (EC 1.3.3.6). Genes: CSUB01_12163 (A0A066X3M1)
  a 2,3-saturated acyl-CoA + O2 = a (2E)-enoyl-CoA + H2O2 [RHEA:38959]
